Phospholipid biosynthesis in Azospirillum brasilense Sp 7

Genome GCF_001315015.1 (Alphaproteobacteria); 6 of 8 orthologous groups present.

- PlsC, 1-acyl-sn-glycerol-3-phosphate acyltransferase (COG0204; EC 2.3.1.51): AMK58_RS00695 (WP_035670164.1, 277 aa), AMK58_RS11210 (WP_035671771.1, 260 aa), AMK58_RS19725 (WP_059399324.1, 260 aa), AMK58_RS23900 (WP_059399534.1, 1136 aa), AMK58_RS25210 (WP_236778368.1, 276 aa)
  a 1-acyl-sn-glycero-3-phosphate + an acyl-CoA = a 1,2-diacyl-sn-glycero-3-phosphate + CoA
- CdsA, CDP-diglyceride synthetase (COG0575; EC 2.7.7.41): AMK58_RS06290 (WP_035673104.1, 282 aa)
  a 1,2-diacyl-sn-glycero-3-phosphate + CTP + H(+) = a CDP-1,2-diacyl-sn-glycerol + diphosphate
- Cls, Phosphatidylserine/phosphatidylglycerophosphate/cardiolipin synthase (COG1502; EC 2.7.8.8): AMK58_RS01955 (WP_035669437.1, 525 aa), AMK58_RS13225 (WP_059398979.1, 785 aa)
  a CDP-1,2-diacyl-sn-glycerol + L-serine = a 1,2-diacyl-sn-glycero-3-phospho-L-serine + CMP + H(+)
- Psd, Phosphatidylserine decarboxylase (COG0688; EC 4.1.1.65): AMK58_RS09915 (WP_014240934.1, 232 aa)
  a 1,2-diacyl-sn-glycero-3-phospho-L-serine + H(+) = a 1,2-diacyl-sn-glycero-3-phosphoethanolamine + CO2
- PgsA, Phosphatidylglycerophosphate synthase (COG0558; EC 2.7.8.5): AMK58_RS07970 (WP_051140242.1, 203 aa), AMK58_RS15985 (WP_035676677.1, 186 aa)
  a CDP-1,2-diacyl-sn-glycerol + sn-glycerol 3-phosphate = a 1,2-diacyl-sn-glycero-3-phospho-(1'-sn-glycero-3'-phosphate) + CMP + H(+)
- PgpB, Membrane-associated phospholipid phosphatase (COG0671; EC 3.1.3.27): AMK58_RS20905 (WP_079285593.1, 252 aa)
  a 1,2-diacyl-sn-glycero-3-phospho-(1'-sn-glycero-3'-phosphate) + H2O = a 1,2-diacyl-sn-glycero-3-phospho-(1'-sn-glycerol) + phosphate
Not found in this genome: PlsB (COG2937), PgpA (COG1267)
